Teichoic acid biosynthesis - Rhodoferax aquaticus
KEGG pathway rhg00552
Organism: Rhodoferax aquaticus (Prokaryotes > Bacteria > Betaproteobacteria > Rhodoferax)
Genes are placed on KEGG's reference pathway by orthology. The organism may not use every step.
Class: Metabolism > Glycan biosynthesis and metabolism

Teichoic acids (TAs) are a class of cell surface glycopolymers found in the cell wall of Gram-positive bacteria. They are anionic polymers consisting of glycerol phosphate (GroP) or ribitol phosphate (RboP) repeat units linked by phosphodiester bonds. There are two types of teichoic acids: wall teichoic acid (WTA), which is attached to peptidoglycan by a disaccharide linkage unit, and lipoteichoic acid (LTA), which is attached to the plasma membrane by the Glc-DAG anchor. The repat units of both WTA and LTA may further be modified by glycosyl residues and/or D-alanine esters, generating structural variations.

## Reactions
* di-trans,poly-cis-Undecaprenyl diphosphate => di-trans,poly-cis-Undecaprenyl phosphate. di-trans,poly-cis-Undecaprenyl diphosphate + H2O <=> di-trans,poly-cis-Undecaprenyl phosphate + Orthophosphate (R05627, EC 3.6.1.27). Catalysed by undecaprenyl-diphosphatase: EXZ61_13025.
* UDP-N-acetyl-alpha-D-glucosamine => UDP-2-acetamido-4-dehydro-2,6-dideoxyglucose. UDP-N-acetyl-alpha-D-glucosamine <=> UDP-2-acetamido-4-dehydro-2,6-dideoxyglucose + H2O (R10266, EC 4.2.1.135). Catalysed by UDP-N-acetylglucosamine 4,6-dehydratase: EXZ61_14160.
